Sec pathway in [Phormidium] sp. ETS-05

Genome GCF_016446395.1 (Cyanobacteriota); 5 of 9 orthologous groups present.

- SecE, Preprotein translocase subunit SecE (COG0690): HEQ85_RS18400 (WP_199246090.1, 73 aa)
- SecY, Preprotein translocase subunit SecY (COG0201): HEQ85_RS18095 (WP_199245996.1, 437 aa)
- Srp, Signal recognition particle GTPase Srp/Ffh (COG0541): HEQ85_RS05370 (WP_199248623.1, 475 aa)
- FtsY, Signal recognition particle GTPase FtsY (COG0552): HEQ85_RS02420 (WP_199248157.1, 524 aa)
- YidC, Membrane protein insertase Oxa1/YidC/SpoIIIJ (COG0706): HEQ85_RS04930 (WP_199248553.1, 381 aa)
Not found in this genome: SecA (COG0653), SecB (COG1952), SecG (COG1314), Oxa1 (COG1422)
